erythropoietin signaling pathway
Pan paniscus, Rat Genome Database Pathway Ontology annotations

Erythropoietin (EPO) signaling is crucial for the production of blood cell or erythropoiesis and also plays important roles in wound healing and responses to neural injury. EPO is a glycoprotein hormone and also a cytokine whose receptor belongs to type I cytokine receptor. The pathway engages the Jak-Stat intracellular cascade.

Identifier: PW:0000987
Synonyms: EPO signaling pathway
Parent terms: is a peptide and protein hormone signaling pathway; is a cytokine mediated signaling pathway
Evidence codes: ISO sequence orthology

Genes annotated directly: ISO from PID (34):
- BCL2 (BCL2 apoptosis regulator)
- BCL2L1 (BCL2 like 1)
- BTK (Bruton tyrosine kinase)
- CBL (Cbl proto-oncogene)
- CRKL (CRK like proto-oncogene, adaptor protein)
- EPO (erythropoietin)
- EPOR (erythropoietin receptor)
- GAB1 (GRB2 associated binding protein 1)
- GRB2 (growth factor receptor bound protein 2)
- HRAS (HRas proto-oncogene, GTPase)
- INPP5D (inositol polyphosphate-5-phosphatase D)
- IRS2 (insulin receptor substrate 2)
- JAK2 (Janus kinase 2)
- LOC100989105 (signal transducer and activator of transcription 5B)
- LYN (LYN proto-oncogene, Src family tyrosine kinase)
- MAPK14 (mitogen-activated protein kinase 14)
- MAPK8 (mitogen-activated protein kinase 8)
- NFKB1 (nuclear factor kappa B subunit 1)
- PIK3R1 (phosphoinositide-3-kinase regulatory subunit 1)
- PLCG1 (phospholipase C gamma 1)
- PLCG2 (phospholipase C gamma 2)
- PTPN11 (protein tyrosine phosphatase non-receptor type 11)
- PTPN6 (protein tyrosine phosphatase non-receptor type 6)
- RAP1A (RAP1A, member of RAS oncogene family)
- RAPGEF1 (Rap guanine nucleotide exchange factor 1)
- SH2B3 (SH2B adaptor protein 3)
- SHC1 (SHC adaptor protein 1)
- SOCS3 (suppressor of cytokine signaling 3)
- SOS1 (SOS Ras/Rac guanine nucleotide exchange factor 1)
- STAT1 (signal transducer and activator of transcription 1)
- STAT5A (signal transducer and activator of transcription 5A)
- TEC (tec protein tyrosine kinase)
- TRPC6 (transient receptor potential cation channel subfamily C member 6)
- VAV2 (vav guanine nucleotide exchange factor 2)
